Organism: Moelleriella libera RCEF 2490. Proteins placed by automatic annotation (unreviewed entries).

Sub-pathway: 3,4-dihydroxybenzoate from 3-dehydroquinate
Step 1 of 2: 3-dehydroquinate dehydratase (EC 4.2.1.10). Genes: qutE (AAL_05257, A0A166P417)
  3-dehydroquinate = 3-dehydroshikimate + H2O [RHEA:21096]

Pathway: 3,4-dihydroxybenzoate biosynthesis (aromatic compound metabolism) in Moelleriella libera RCEF 2490.
